# Purine metabolism - Trinickia caryophylli
KEGG pathway tcar00230
Organism: Trinickia caryophylli (Prokaryotes > Bacteria > Betaproteobacteria > Trinickia)
Genes are placed on KEGG's reference pathway by orthology. The organism may not use every step.
Class: Metabolism > Nucleotide metabolism

[De novo purine biosynthesis, PRPP + glutamine => IMP (module M00048, complete in this genome)]
Step 1: 5-Phospho-alpha-D-ribose 1-diphosphate + L-Glutamine => 5-Phosphoribosylamine. 5-Phosphoribosylamine + Diphosphate + L-Glutamate <=> L-Glutamine + 5-Phospho-alpha-D-ribose 1-diphosphate + H2O (R01072, EC 2.4.2.14). Catalysed by amidophosphoribosyltransferase: purF (U0034_27090).
Step 2: 5-Phosphoribosylamine => 5'-Phosphoribosylglycinamide. ATP + 5-Phosphoribosylamine + Glycine <=> ADP + Orthophosphate + 5'-Phosphoribosylglycinamide (R04144, EC 6.3.4.13). Catalysed by phosphoribosylamine---glycine ligase: purD (U0034_15245).
Step 3: 5'-Phosphoribosylglycinamide => 5'-Phosphoribosyl-N-formylglycinamide. 10-Formyltetrahydrofolate + 5'-Phosphoribosylglycinamide <=> Tetrahydrofolate + 5'-Phosphoribosyl-N-formylglycinamide (R04325, EC 2.1.2.2). Catalysed by phosphoribosylglycinamide formyltransferase 1: purN (U0034_13980). Alternatively: Formate + ATP + 5'-Phosphoribosylglycinamide <=> ADP + Orthophosphate + 5'-Phosphoribosyl-N-formylglycinamide (R06974, EC 6.3.1.21). Catalysed by phosphoribosylglycinamide formyltransferase 2: purT (U0034_15065).
Step 4: 5'-Phosphoribosyl-N-formylglycinamide => 2-(Formamido)-N1-(5'-phosphoribosyl)acetamidine. ATP + 5'-Phosphoribosyl-N-formylglycinamide + L-Glutamine + H2O <=> ADP + Orthophosphate + 2-(Formamido)-N1-(5'-phosphoribosyl)acetamidine + L-Glutamate (R04463, EC 6.3.5.3). Catalysed by phosphoribosylformylglycinamidine synthase: purL (U0034_00655).
Step 5: 2-(Formamido)-N1-(5'-phosphoribosyl)acetamidine => Aminoimidazole ribotide. ATP + 2-(Formamido)-N1-(5'-phosphoribosyl)acetamidine <=> ADP + Orthophosphate + Aminoimidazole ribotide (R04208, EC 6.3.3.1). Catalysed by phosphoribosylformylglycinamidine cyclo-ligase: purM (U0034_05945).
Step 6: Aminoimidazole ribotide => 5-Carboxyamino-1-(5-phospho-D-ribosyl)imidazole. ATP + Aminoimidazole ribotide + HCO3- <=> ADP + Orthophosphate + 5-Carboxyamino-1-(5-phospho-D-ribosyl)imidazole (R07404, EC 6.3.4.18). Catalysed by 5-(carboxyamino)imidazole ribonucleotide synthase: U0034_13345.
Step 7: 5-Carboxyamino-1-(5-phospho-D-ribosyl)imidazole <=> 1-(5-Phospho-D-ribosyl)-5-amino-4-imidazolecarboxylate (R07405, EC 5.4.99.18). Catalysed by 5-(carboxyamino)imidazole ribonucleotide mutase: purE (U0034_13340).
Step 8: 1-(5-Phospho-D-ribosyl)-5-amino-4-imidazolecarboxylate <=> 1-(5'-Phosphoribosyl)-5-amino-4-(N-succinocarboxamide)-imidazole. ATP + 1-(5-Phospho-D-ribosyl)-5-amino-4-imidazolecarboxylate + L-Aspartate <=> ADP + Orthophosphate + 1-(5'-Phosphoribosyl)-5-amino-4-(N-succinocarboxamide)-imidazole (R04591, EC 6.3.2.6). Catalysed by phosphoribosylaminoimidazole-succinocarboxamide synthase: U0034_13335.
Step 9: 1-(5'-Phosphoribosyl)-5-amino-4-(N-succinocarboxamide)-imidazole <=> 1-(5'-Phosphoribosyl)-5-amino-4-imidazolecarboxamide. 1-(5'-Phosphoribosyl)-5-amino-4-(N-succinocarboxamide)-imidazole <=> Fumarate + 1-(5'-Phosphoribosyl)-5-amino-4-imidazolecarboxamide (R04559, EC 4.3.2.2). Catalysed by adenylosuccinate lyase: purB (U0034_06490).
Step 10: 1-(5'-Phosphoribosyl)-5-amino-4-imidazolecarboxamide => 1-(5'-Phosphoribosyl)-5-formamido-4-imidazolecarboxamide. 10-Formyltetrahydrofolate + 1-(5'-Phosphoribosyl)-5-amino-4-imidazolecarboxamide <=> Tetrahydrofolate + 1-(5'-Phosphoribosyl)-5-formamido-4-imidazolecarboxamide (R04560, EC 2.1.2.3). Catalysed by phosphoribosylaminoimidazolecarboxamide formyltransferase / IMP cyclohydrolase: purH (U0034_06360).
Step 11: 1-(5'-Phosphoribosyl)-5-formamido-4-imidazolecarboxamide <=> IMP. IMP + H2O <=> 1-(5'-Phosphoribosyl)-5-formamido-4-imidazolecarboxamide (R01127, EC 3.5.4.10). Catalysed by phosphoribosylaminoimidazolecarboxamide formyltransferase / IMP cyclohydrolase: purH.

[Adenine ribonucleotide degradation, AMP => Urate (module M00958, complete in this genome)]
Step 1: AMP => IMP. Reaction R00181. No gene is listed for this step.
Step 2: IMP => Inosine. IMP + H2O <=> Inosine + Orthophosphate (R01126, EC 3.1.3.5). Catalysed by 5'/3'-nucleotidase: surE (U0034_19300).
Step 3: From the substrate of step 1: AMP => Adenosine. AMP + H2O <=> Adenosine + Orthophosphate (R00183, EC 3.1.3.5). Catalysed by 5'/3'-nucleotidase: surE.
Step 4: Adenosine => Inosine. Adenosine + H2O <=> Inosine + Ammonia (R01560, EC 3.5.4.4). Catalysed by purine-nucleoside/S-methyl-5'-thioadenosine phosphorylase / adenosine deaminase: pgeF (U0034_00125).
Step 5: Inosine <=> Hypoxanthine. Inosine + Orthophosphate <=> Hypoxanthine + alpha-D-Ribose 1-phosphate (R01863, EC 2.4.2.1). Catalysed by purine-nucleoside/S-methyl-5'-thioadenosine phosphorylase / adenosine deaminase: pgeF; purine/pyrimidine-nucleoside phosphorylase: U0034_14930.
Step 6: Hypoxanthine => Xanthine. Hypoxanthine + NAD+ + H2O <=> Xanthine + NADH + H+ (R01768, EC 1.17.1.4). Catalysed by xanthine dehydrogenase YagR molybdenum-binding subunit: U0034_28390; xanthine dehydrogenase YagS FAD-binding subunit: U0034_28395; xanthine dehydrogenase small subunit: xdhA (U0034_04155); xanthine dehydrogenase large subunit: xdhB (U0034_04160); xanthine dehydrogenase YagT iron-sulfur-binding subunit: U0034_28400.
Step 7: Xanthine => Urate. Xanthine + NAD+ + H2O <=> Urate + NADH + H+ (R02103, EC 1.17.1.4). Catalysed by xanthine dehydrogenase YagR molybdenum-binding subunit: U0034_28390; xanthine dehydrogenase YagS FAD-binding subunit: U0034_28395; xanthine dehydrogenase small subunit: xdhA; xanthine dehydrogenase large subunit: xdhB; xanthine dehydrogenase YagT iron-sulfur-binding subunit: U0034_28400.

[Guanine ribonucleotide biosynthesis, IMP => GDP,GTP (module M00050, complete in this genome)]
Step 1: IMP => Xanthosine 5'-phosphate. IMP + NAD+ + H2O <=> Xanthosine 5'-phosphate + NADH + H+ (R01130, EC 1.1.1.205). Catalysed by IMP dehydrogenase: guaB (U0034_01650).
Step 2: Xanthosine 5'-phosphate => GMP. ATP + Xanthosine 5'-phosphate + Ammonia <=> AMP + Diphosphate + GMP (R01230, EC 6.3.5.2). Catalysed by GMP synthase (glutamine-hydrolysing): U0034_24305, guaA (U0034_01645). Alternatively: ATP + Xanthosine 5'-phosphate + L-Glutamine + H2O <=> AMP + Diphosphate + GMP + L-Glutamate (R01231, EC 6.3.5.2). Catalysed by GMP synthase (glutamine-hydrolysing): U0034_24305, guaA.
Step 3: GMP <=> GDP. ATP + GMP <=> ADP + GDP (R00332, EC 2.7.4.8). Catalysed by guanylate kinase: gmk (U0034_04325).
Step 4: GDP <=> GTP. ATP + GDP <=> ADP + GTP (R00330, EC 2.7.4.6). Catalysed by nucleoside-diphosphate kinase: ndk (U0034_00010).

[Adenine ribonucleotide biosynthesis, IMP => ADP,ATP (module M00049, complete in this genome)]
Step 1: IMP => N6-(1,2-Dicarboxyethyl)-AMP. GTP + IMP + L-Aspartate <=> GDP + Orthophosphate + N6-(1,2-Dicarboxyethyl)-AMP (R01135, EC 6.3.4.4). Catalysed by adenylosuccinate synthase: U0034_00080.
Step 2: N6-(1,2-Dicarboxyethyl)-AMP => AMP. N6-(1,2-Dicarboxyethyl)-AMP <=> Fumarate + AMP (R01083, EC 4.3.2.2). Catalysed by adenylosuccinate lyase: purB.
Step 3: AMP <=> ADP. ATP + AMP <=> 2 ADP (R00127, EC 2.7.4.3). Catalysed by adenylate kinase: adk (U0034_13790).
Step 4: ADP <=> ATP. ATP + NDP <=> ADP + Nucleoside triphosphate (R00331, EC 2.7.4.6). Catalysed by nucleoside-diphosphate kinase: ndk.

[Deoxyribonucleotide biosynthesis, ADP/GDP/CDP/UDP => dATP/dGTP/dCTP/dUTP (module M00053, complete in this genome)]
Step 1: ADP => dADP. dADP + Thioredoxin disulfide + H2O <=> Thioredoxin + ADP (R02017, EC 1.17.4.1). Catalysed by ribonucleoside-diphosphate reductase alpha chain: U0034_06775, U0034_16550; ribonucleoside-diphosphate reductase beta chain: U0034_06770.
Step 2: dADP <=> dATP. ATP + dADP <=> ADP + dATP (R01137, EC 2.7.4.6). Catalysed by nucleoside-diphosphate kinase: ndk.
Step 3: New starting compound: GDP => dGDP. dGDP + Thioredoxin disulfide + H2O <=> GDP + Thioredoxin (R02019, EC 1.17.4.1). Catalysed by ribonucleoside-diphosphate reductase alpha chain: U0034_06775, U0034_16550; ribonucleoside-diphosphate reductase beta chain: U0034_06770.
Step 4: dGDP <=> dGTP. ATP + dGDP <=> ADP + dGTP (R01857, EC 2.7.4.6). Catalysed by nucleoside-diphosphate kinase: ndk.
Step 5: New starting compound: CDP => dCDP. dCDP + Thioredoxin disulfide + H2O <=> Thioredoxin + CDP (R02024, EC 1.17.4.1). Catalysed by ribonucleoside-diphosphate reductase alpha chain: U0034_06775, U0034_16550; ribonucleoside-diphosphate reductase beta chain: U0034_06770.
Step 6: dCDP => dCTP. ATP + dCDP <=> ADP + dCTP (R02326, EC 2.7.4.6). Catalysed by nucleoside-diphosphate kinase: ndk.
Step 7: New starting compound: UDP => dUDP. dUDP + Thioredoxin disulfide + H2O <=> Thioredoxin + UDP (R02018, EC 1.17.4.1). Catalysed by ribonucleoside-diphosphate reductase alpha chain: U0034_06775, U0034_16550; ribonucleoside-diphosphate reductase beta chain: U0034_06770.
Step 8: dUDP => dUTP. ATP + dUDP <=> ADP + dUTP (R02331, EC 2.7.4.6). Catalysed by nucleoside-diphosphate kinase: ndk.

[Guanine ribonucleotide degradation, GMP => Urate (module M00959, complete in this genome)]
Step 1: GMP => Guanosine. GMP + H2O <=> Guanosine + Orthophosphate (R01227, EC 3.1.3.5). Catalysed by 5'/3'-nucleotidase: surE.
Step 2: Guanosine <=> Guanine. Guanosine + Orthophosphate <=> Guanine + alpha-D-Ribose 1-phosphate (R02147, EC 2.4.2.1). Catalysed by purine-nucleoside/S-methyl-5'-thioadenosine phosphorylase / adenosine deaminase: pgeF; purine/pyrimidine-nucleoside phosphorylase: U0034_14930.
Step 3: Guanine => Xanthine. Guanine + H2O <=> Xanthine + Ammonia (R01676, EC 3.5.4.3). Catalysed by guanine deaminase: guaD (U0034_04175).
Step 4: Xanthine => Urate. Reaction R02103 (U0034_28390, U0034_28395, xdhA, xdhB, U0034_28400), as in step 7 of module M00958.

[Purine degradation, xanthine => urea (module M00546, partly present)]
Step 1: Xanthine => Urate. Reaction R02103 (U0034_28390, U0034_28395, xdhA, xdhB, U0034_28400), as in step 7 of module M00958.
Step 2: Urate => 5-Hydroxyisourate. Reaction R02106 or R09514. No gene is listed for this step.
Step 3: 5-Hydroxyisourate => 5-Hydroxy-2-oxo-4-ureido-2,5-dihydro-1H-imidazole-5-carboxylate. 5-Hydroxyisourate + H2O <=> 5-Hydroxy-2-oxo-4-ureido-2,5-dihydro-1H-imidazole-5-carboxylate (R06601, EC 3.5.2.17). Catalysed by 5-hydroxyisourate hydrolase: uraH (U0034_01355).
Step 4: 5-Hydroxy-2-oxo-4-ureido-2,5-dihydro-1H-imidazole-5-carboxylate => (S)-Allantoin. 5-Hydroxy-2-oxo-4-ureido-2,5-dihydro-1H-imidazole-5-carboxylate <=> (S)-Allantoin + CO2 (R06604, EC 4.1.1.97). Catalysed by 2-oxo-4-hydroxy-4-carboxy-5-ureidoimidazoline decarboxylase: uraD (U0034_01385).
Step 5: (S)-Allantoin <=> Allantoate. (S)-Allantoin + H2O <=> Allantoate (R02425, EC 3.5.2.5). Catalysed by allantoinase: puuE (U0034_01390).
Step 6: Allantoate <=> Urea. Allantoate + H2O <=> (S)-Ureidoglycolate + Urea (R02422, EC 3.5.3.4). Catalysed by allantoicase: alc (U0034_23700), alc (U0034_01380).

[Further reactions]
  D-Ribose 5-phosphate => 5-Phospho-alpha-D-ribose 1-diphosphate. ATP + D-Ribose 5-phosphate <=> AMP + 5-Phospho-alpha-D-ribose 1-diphosphate (R01049, EC 2.7.6.1). Catalysed by ribose-phosphate pyrophosphokinase: prs (U0034_27005), U0034_12105, U0034_21570.
  1-(5'-Phosphoribosyl)-5-amino-4-imidazolecarboxamide <=> 5-Amino-4-imidazolecarboxyamide. 1-(5'-Phosphoribosyl)-5-amino-4-imidazolecarboxamide + Diphosphate <=> 5-Amino-4-imidazolecarboxyamide + 5-Phospho-alpha-D-ribose 1-diphosphate (R04378, EC 2.4.2.7). Catalysed by adenine phosphoribosyltransferase: U0034_12200.
  AMP => Adenine. AMP + H2O <=> Adenine + D-Ribose 5-phosphate (R00182, EC 3.2.2.4). Catalysed by AMP nucleosidase: U0034_27245.
  Adenine => Hypoxanthine. Adenine + H2O <=> Hypoxanthine + Ammonia (R01244, EC 3.5.4.2). Catalysed by adenine deaminase: U0034_04170.
  Hypoxanthine => IMP. IMP + Diphosphate <=> Hypoxanthine + 5-Phospho-alpha-D-ribose 1-diphosphate (R01132, EC 2.4.2.8). Catalysed by hypoxanthine phosphoribosyltransferase: U0034_06800.
  dAMP <=> dADP. ATP + dAMP <=> ADP + dADP (R01547, EC 2.7.4.3). Catalysed by adenylate kinase: adk.
  dAMP <=> Deoxyadenosine. dAMP + H2O <=> Deoxyadenosine + Orthophosphate (R02088, EC 3.1.3.5). Catalysed by 5'/3'-nucleotidase: surE.
  AMP <=> Adenine. AMP + Diphosphate <=> Adenine + 5-Phospho-alpha-D-ribose 1-diphosphate (R00190, EC 2.4.2.7). Catalysed by adenine phosphoribosyltransferase: U0034_12200.
  Adenosine <=> AMP. ATP + Adenosine <=> ADP + AMP (R00185, EC 2.7.1.20). Catalysed by adenosine kinase: U0034_06750.
  Adenosine <=> Adenine. Adenosine + Orthophosphate <=> Adenine + alpha-D-Ribose 1-phosphate (R01561, EC 2.4.2.1). Catalysed by purine-nucleoside/S-methyl-5'-thioadenosine phosphorylase / adenosine deaminase: pgeF; purine/pyrimidine-nucleoside phosphorylase: U0034_14930.
  Xanthine => Xanthosine 5'-phosphate. Xanthosine 5'-phosphate + Diphosphate <=> Xanthine + 5-Phospho-alpha-D-ribose 1-diphosphate (R02142, EC 2.4.2.8). Catalysed by hypoxanthine phosphoribosyltransferase: U0034_06800.
  Xanthosine 5'-phosphate => Xanthosine. Xanthosine 5'-phosphate + H2O <=> Xanthosine + Orthophosphate (R02719, EC 3.1.3.5). Catalysed by 5'/3'-nucleotidase: surE.
  Xanthosine <=> Xanthine. Xanthosine + Orthophosphate <=> Xanthine + alpha-D-Ribose 1-phosphate (R02297, EC 2.4.2.1). Catalysed by purine/pyrimidine-nucleoside phosphorylase: U0034_14930.
  (S)-Ureidoglycolate <=> Urea + Glyoxylate. (S)-Ureidoglycolate <=> Glyoxylate + Urea (R00776, EC 4.3.2.3). Catalysed by ureidoglycolate lyase: U0034_23705, U0034_01375; ureidoglycolate lyase: U0034_00800.
  Urea => HCO3- + Ammonia. Urea + 2 H2O <=> HCO3- + 2 Ammonia (R13420, EC 3.5.1.5). Catalysed by urease subunit alpha: ureC (U0034_04935); urease subunit beta: U0034_04930; urease subunit gamma: ureA (U0034_04925).
  Carbamoyl phosphate => HCO3- + Ammonia. ATP + Ammonia + HCO3- <=> ADP + Carbamoyl phosphate + H2O (R00150, EC 2.7.2.2). Catalysed by carbamate kinase: U0034_10285.
  ADP => P1,P4-Bis(5'-adenosyl)tetraphosphate. ADP + ATP <=> Orthophosphate + P1,P4-Bis(5'-adenosyl)tetraphosphate (R00126, EC 2.7.7.53). Catalysed by sulfate adenylyltransferase (ADP) / ATP adenylyltransferase: U0034_22440.
  P1,P4-Bis(5'-adenosyl)tetraphosphate => ADP. P1,P4-Bis(5'-adenosyl)tetraphosphate + H2O <=> 2 ADP (R00125, EC 3.6.1.41). Catalysed by bis(5'-nucleosyl)-tetraphosphatase (symmetrical): U0034_05045.
  3',5'-Cyclic AMP => AMP. 3',5'-Cyclic AMP + H2O <=> AMP (R00191, EC 3.1.4.53). Catalysed by 3',5'-cyclic-AMP phosphodiesterase: U0034_16765.
  ATP => dATP. ATP + Formate <=> dATP + CO2 + H2O (R11634, EC 1.1.98.6). Catalysed by ribonucleoside-triphosphate reductase (formate): U0034_23915.
  Guanine => GMP. GMP + Diphosphate <=> Guanine + 5-Phospho-alpha-D-ribose 1-diphosphate (R01229, EC 2.4.2.8). Catalysed by hypoxanthine phosphoribosyltransferase: U0034_06800.
  dGTP => dGMP. dGTP + H2O <=> dGMP + Diphosphate (R01855, EC 3.6.1.-). Catalysed by XTP/dITP diphosphohydrolase: rdgB (U0034_04340).
  dGMP <=> Deoxyguanosine. dGMP + H2O <=> Deoxyguanosine + Orthophosphate (R01968, EC 3.1.3.5). Catalysed by 5'/3'-nucleotidase: surE.
  dGMP <=> dGDP. ATP + dGMP <=> ADP + dGDP (R02090, EC 2.7.4.8). Catalysed by guanylate kinase: gmk.
  N6-Succino-2-amino-2'-deoxyadenylate => dZMP. N6-Succino-2-amino-2'-deoxyadenylate <=> dZMP + Fumarate (R12851, EC 4.3.2.2). Catalysed by adenylosuccinate lyase: purB.
  dZMP => dZDP. dZMP + ATP <=> dZDP + ADP (R12852, EC 2.7.4.8). Catalysed by guanylate kinase: gmk.
  dZDP => dZTP. dZDP + ATP <=> dZTP + ADP (R12853, EC 2.7.4.6). Catalysed by nucleoside-diphosphate kinase: ndk.
  dGTP => Deoxyguanosine. dGTP + H2O <=> Deoxyguanosine + Triphosphate (R01856, EC 3.1.5.1). Catalysed by dGTPase: U0034_07845.
  GTP => Guanosine 3'-diphosphate 5'-triphosphate. ATP + GTP <=> AMP + Guanosine 3'-diphosphate 5'-triphosphate (R00429, EC 2.7.6.5). Catalysed by GTP pyrophosphokinase: U0034_03760; GTP diphosphokinase / guanosine-3',5'-bis(diphosphate) 3'-diphosphatase: U0034_04315.
  Guanosine 3'-diphosphate 5'-triphosphate <=> Guanosine 3',5'-bis(diphosphate). Guanosine 3'-diphosphate 5'-triphosphate + H2O <=> Guanosine 3',5'-bis(diphosphate) + Orthophosphate (R03409, EC 3.6.1.11, 3.6.1.40). Catalysed by exopolyphosphatase / guanosine-5'-triphosphate,3'-diphosphate pyrophosphatase: ppx (U0034_03905).
  Guanosine 3',5'-bis(diphosphate) <=> GDP. Guanosine 3',5'-bis(diphosphate) + H2O <=> GDP + Diphosphate (R00336, EC 3.1.7.2). Catalysed by GTP diphosphokinase / guanosine-3',5'-bis(diphosphate) 3'-diphosphatase: U0034_04315.
  GTP => dGTP. GTP + Formate <=> dGTP + CO2 + H2O (R11633, EC 1.1.98.6). Catalysed by ribonucleoside-triphosphate reductase (formate): U0034_23915.
  IDP <=> ITP. ATP + IDP <=> ADP + ITP (R00722, EC 2.7.4.6). Catalysed by nucleoside-diphosphate kinase: ndk.
  ITP => IMP. ITP + H2O <=> IMP + Diphosphate (R00720, EC 3.6.1.66). Catalysed by XTP/dITP diphosphohydrolase: rdgB.
  ADP-ribose => D-Ribose 5-phosphate. ADP-ribose + H2O <=> AMP + D-Ribose 5-phosphate (R01054, EC 3.6.1.13, 3.6.1.-). Catalysed by ADP-ribose diphosphatase: U0034_15505.
  alpha-D-Ribose 1-phosphate <=> D-Ribose 5-phosphate (R01057, EC 5.4.2.2). Catalysed by phosphomannomutase / phosphoglucomutase: U0034_04975.
  XTP => Xanthosine 5'-phosphate. XTP + H2O <=> Xanthosine 5'-phosphate + Diphosphate (R02720, EC 3.6.1.66). Catalysed by XTP/dITP diphosphohydrolase: rdgB.
  dIDP <=> dITP. ATP + dIDP <=> ADP + dITP (R03530, EC 2.7.4.6). Catalysed by nucleoside-diphosphate kinase: ndk.
  dITP => 2'-Deoxyinosine 5'-phosphate. dITP + H2O <=> 2'-Deoxyinosine 5'-phosphate + Diphosphate (R03531, EC 3.6.1.66). Catalysed by XTP/dITP diphosphohydrolase: rdgB.
  3'-AMP => Adenosine. 3'-AMP + H2O <=> Adenosine + Orthophosphate (R01562, EC 3.1.3.6). Catalysed by 5'/3'-nucleotidase: surE.
  Guanosine 3'-phosphate => Guanosine. Guanosine 3'-phosphate + H2O <=> Guanosine + Orthophosphate (R02148, EC 3.1.3.6). Catalysed by 5'/3'-nucleotidase: surE.
  Sulfate => Adenylyl sulfate. ATP + Sulfate <=> Diphosphate + Adenylyl sulfate (R00529, EC 2.7.7.4). Catalysed by sulfate adenylyltransferase subunit 1: U0034_10240, U0034_14305; sulfate adenylyltransferase subunit 2: cysD (U0034_10235), cysD (U0034_14300).
  Adenylyl sulfate => 3'-Phosphoadenylyl sulfate. ATP + Adenylyl sulfate <=> ADP + 3'-Phosphoadenylyl sulfate (R00509, EC 2.7.1.25). Catalysed by adenylylsulfate kinase: cysC (U0034_27710), cysC (U0034_05050), cysC (U0034_10215).
  Adenylyl sulfate => P1,P4-Bis(5'-adenosyl)tetraphosphate. Adenylyl sulfate + ATP <=> Sulfate + P1,P4-Bis(5'-adenosyl)tetraphosphate (R01618, EC 2.7.7.53). Catalysed by sulfate adenylyltransferase (ADP) / ATP adenylyltransferase: U0034_22440.

[Modules complete in this genome]
  De novo purine biosynthesis, PRPP + glutamine => IMP (M00048)
  Adenine ribonucleotide biosynthesis, IMP => ADP,ATP (M00049)
  Guanine ribonucleotide biosynthesis, IMP => GDP,GTP (M00050)
  Deoxyribonucleotide biosynthesis, ADP/GDP/CDP/UDP => dATP/dGTP/dCTP/dUTP (M00053)
  PRPP biosynthesis, ribose-5P => PRPP (M00005)
  Guanine ribonucleotide degradation, GMP => Urate (M00959)
  Adenine ribonucleotide degradation, AMP => Urate (M00958)
